Pathway: Aminobenzoate degradation - Leucobacter allii
KEGG pathway lall00627
Organism: Leucobacter allii (Prokaryotes > Bacteria > Actinomycetota > Leucobacter)
Projected from a reference pathway through KEGG orthologs, so not all of it need apply to this organism.
Class: Metabolism > Xenobiotics biodegradation and metabolism

Reactions
  Vanillate => 3,4-Dihydroxybenzoate. Vanillate + Tetrahydrofolate <=> 3,4-Dihydroxybenzoate + 5-Methyltetrahydrofolate (R10136, EC 2.1.1.341). Catalysed by vanillate/3-O-methylgallate O-demethylase: MUN78_00550, MUN78_00610, MUN78_00755.
  4-Hydroxybenzaldehyde => 4-Hydroxybenzoate. 4-Hydroxybenzaldehyde + NAD+ + H2O <=> 4-Hydroxybenzoate + NADH + H+ (R01293, EC 1.2.1.28). Catalysed by benzaldehyde dehydrogenase (NAD): MUN78_01040.
  Links Ferulate and Feruloyl-CoA. Ferulate + CoA + ATP <=> Feruloyl-CoA + Products of ATP breakdown (R05744, EC 6.2.1.34). Catalysed by trans-feruloyl-CoA synthase: MUN78_01135.
  Benzaldehyde => Benzoate. Benzaldehyde + NAD+ + H2O <=> Benzoate + NADH + H+ (R01419, EC 1.2.1.28). Catalysed by benzaldehyde dehydrogenase (NAD): MUN78_01040.
  Phenol => Catechol. Phenol + Oxygen + NADPH + H+ <=> Catechol + NADP+ + H2O (R00815, EC 1.14.13.7). Catalysed by phenol 2-monooxygenase (NADPH): MUN78_09535, MUN78_09615.
  Phenol => 4-Hydroxybenzoate. 4-Hydroxybenzoate <=> Phenol + CO2 (R01238, EC 4.1.1.61). Catalysed by flavin prenyltransferase: MUN78_14425.
  Crotonoyl-CoA => (S)-3-Hydroxybutanoyl-CoA. (S)-3-Hydroxybutanoyl-CoA <=> Crotonoyl-CoA + H2O (R03026, EC 4.2.1.17). Catalysed by enoyl-CoA hydratase: MUN78_05360.
  Benzonitrile => Benzoate. Benzonitrile + 2 H2O <=> Benzoate + Ammonia (R05591, EC 3.5.5.1). Catalysed by nitrilase: MUN78_09180.
  Benzamide => Benzoate. Benzamide + H2O <=> Benzoate + Ammonia (R05590, EC 3.5.1.4). Catalysed by amidase: MUN78_05565, MUN78_09895, MUN78_14920, MUN78_16005.
  3-O-Methylgallate => Gallate. 3-O-Methylgallate + Tetrahydrofolate <=> Gallate + 5-Methyltetrahydrofolate (R09271, EC 2.1.1.341). Catalysed by vanillate/3-O-methylgallate O-demethylase: MUN78_00550, MUN78_00610, MUN78_00755.
